L-alanine degradation via transaminase pathway in Polysphondylium violaceum

Class: Amino-acid degradation. Proteins placed by automatic annotation (unreviewed entries).

Other members. Genes: CYY_003484 (A0A8J4V170)
